Organism: Ruthenibacterium lactatiformans. Proteins placed by automatic annotation (unreviewed entries).

Sub-pathway: nicotinate D-ribonucleotide from nicotinate
Step 1 of 1: nicotinate phosphoribosyltransferase (EC 6.3.4.21). Genes: TQ39_06660 (A0A0D8J0Q4)
  5-phospho-alpha-D-ribose 1-diphosphate + nicotinate + ATP + H2O = nicotinate beta-D-ribonucleotide + ADP + phosphate + diphosphate [RHEA:36163]

Sub-pathway: deamido-NAD(+) from nicotinate D-ribonucleotide
Step 1 of 1: nicotinate-nucleotide adenylyltransferase (EC 2.7.7.18). Genes: nadD (TQ39_09985, A0A0D8J014)
  nicotinate beta-D-ribonucleotide + ATP + H(+) = deamido-NAD(+) + diphosphate [RHEA:22860]

Sub-pathway: NAD(+) from deamido-NAD(+) (L-Gln route)
Step 1 of 1: NAD(+) synthase (glutamine-hydrolyzing) (EC 6.3.5.1). Genes: nadE (TQ39_00230, A0A0D8J453)
  deamido-NAD(+) + L-glutamine + ATP + H2O = L-glutamate + AMP + diphosphate + NAD(+) + H(+) [RHEA:24384]

Pathway: NAD(+) biosynthesis (cofactor biosynthesis) in Ruthenibacterium lactatiformans.
